volatile benzenoid biosynthesis I (ester formation)

Organism: Olea europaea var. sylvestris
Source: Oeuropaea_sylvestrisCyc enzyme list, placed on PMN pathways by enzyme name (computationally predicted pathway/genome database)

Identifier: PWY-4203
Pathway class: Volatile Benzenoid Biosynthesis
Evidence in the reference record: author statement, experimental
References: PMID 15326281, 12732318, 9489012, 14617060, 12226525

Summary (from the reference record of this pathway):
General information: A broad variety of volatile ester compounds have been found to constitute components of complex cocktails in numerous plants emitted to serve in both reproductive and vegetative processes. More than 1.000 low-molecular-weight organic compounds have been identified to date [PMID 15326281], most of them components of floral scents. The flower volatiles function as pollinator attractants but may also be involved in defense mechanism, such as airborne signals to attract natural predators of herbivores [PMID 12732318], to directly repel herbivores or to activate defense-related genes in neighboring plants or healthy tissue in infected plants. Methylbenzoate, methylsalicylate, benzylbenzoate and benzylacetate are found and investigated in floral scents of Clarkia breweri and Arabidopsis thaliana. Together with cinnamoic esters, terpenoids, fatty acid derivatives, C5-branched compounds, and various nitrogen and sulfur containing compounds [PMID 15326281] benzenoid esters form the core of physiologically active volatiles in plants. Certain volatiles such as methylsalicylate and methyl jasmonate (jasmonic acid biosynthesis) are also thought to be involved in cell-to-cell signaling. Special information: The acetyl CoA:acetyl alcohol acetyltransferase (BEAT) catalyzes the formation of benzylacetate in Clarkia breweri which represents 20 to 40% of the total scent output of this plant. Two other major volatiles benzylbenzoate and methylsalicylate account for 5% each of the scent [PMID 9489012]. In Arabidopsis thaliana the emission of methylsalicylate and methylbenzoate has been observed as a response to biotic and abiotic stress. The enzyme(s) catalyzing those reactions SAMT (salicylic acid methyltransferase) and BAMT (benzoic acid methyltransferase) - together with the THeobromine synthase termed as SABATH family - represent a structural related group with no significant sequence similarity to other methyltransferases. The Arabidopsis thaliana gene AtBSMT1 and its ortholog in Arabidopsis lyrata (AlBSMT1) can use both substrates (salicylic acid, benzoic acid) but express different substrate affinities [PMID 14617060]. Benzoyl-coenzyme A (CoA):benzyl alcohol benzoyl transferase (BEBT) identified from Clarkia breweri catalyzes the formation of benzylbenzoate (a major volatile) with a broader substrate specificity towards other alcohols and acetyl CoAs. Interestingly, the most similar protein to BEBT found in Arabidopsis does not accept benzoyl CoA but catalyzes the formation of cis-3-hexen-1-yl acetate, another green-leaf volatile using acetyl CoA as substrate [PMID 12226525].

Steps:
1. benzyl alcohol + acetyl-CoA => benzyl acetate + coenzyme A (EC 2.3.1.224; RXN-6762)
   enzyme: acetyl-coenzyme A:acetyl alcohol acetyltransferase, encoded by Oeu038872.1, Oeu038873.1, Oeu028189.1, Oeu007484.1, Oeu059087.1, Oeu059084.1, Oeu018056.1, Oeu018067.1, Oeu018074.1, Oeu018057.1, Oeu018073.2
2. benzyl alcohol + benzoyl-CoA => benzyl benzoate + coenzyme A (EC 2.3.1.196; RXN-6724)
   enzyme: benzoyl-CoA:benzyl alcohol benzoyltransferase, encoded by Oeu049870.1, Oeu049871.1, Oeu038134.1, Oeu005850.1, Oeu022947.1, Oeu046768.1, Oeu047796.1, Oeu047797.2, Oeu047799.1, Oeu022382.1
3. S-adenosyl-L-methionine + salicylate => methylsalicylate + S-adenosyl-L-homocysteine (EC 2.1.1.274; RXN-6723)
   enzyme: salicylate 1-O-methyltransferase, encoded by Oeu057944.1, Oeu057945.1, Oeu023334.1, Oeu057941.1
4. S-adenosyl-L-methionine + benzoate => methyl benzoate + S-adenosyl-L-homocysteine (EC 2.1.1.273; RXN-6722)
   enzyme: S-adenosyl-L-methionine:benzoic acid carboxymethyltransferase, encoded by Oeu057945.1, Oeu023334.1, Oeu057941.1

Genes (25): Oeu038872.1, Oeu038873.1, Oeu028189.1, Oeu007484.1, Oeu059087.1, Oeu059084.1, Oeu018056.1, Oeu018067.1, Oeu018074.1, Oeu018057.1, Oeu018073.2, Oeu049870.1, Oeu049871.1, Oeu038134.1, Oeu005850.1, Oeu022947.1, Oeu046768.1, Oeu047796.1, Oeu047797.2, Oeu047799.1, Oeu022382.1, Oeu057944.1, Oeu057945.1, Oeu023334.1, Oeu057941.1
